Organism: Hymenobacter psychrotolerans DSM 18569. Proteins placed by automatic annotation (unreviewed entries).

Sub-pathway: menaquinol from 1,4-dihydroxy-2-naphthoate
Step 1 of 2: 1,4-dihydroxy-2-naphthoate polyprenyltransferase (EC 2.5.1.74). Genes: menA (SAMN02746009_02100, A0A1M6XVN5)
  an all-trans-polyprenyl diphosphate + 1,4-dihydroxy-2-naphthoate + H(+) = a 2-demethylmenaquinol + CO2 + diphosphate [RHEA:26478]
Step 2 of 2: demethylmenaquinone methyltransferase (EC 2.1.1.163). Genes: menG (SAMN02746009_01021, A0A1M6SYS0)
  a 2-demethylmenaquinol + S-adenosyl-L-methionine = a menaquinol + S-adenosyl-L-homocysteine + H(+) [RHEA:42640]

Not placed at a step:
Member: 2-succinyl-5-enolpyruvyl-6-hydroxy-3-cyclohexene-1-carboxylic-acid synthase (EC 2.2.1.9). Genes: menD (SAMN02746009_02171, A0A1M6Y3E3)
  isochorismate + 2-oxoglutarate + H(+) = 5-enolpyruvoyl-6-hydroxy-2-succinyl-cyclohex-3-ene-1-carboxylate + CO2 [RHEA:25593]
Member: 1,4-dihydroxy-2-naphthoyl-CoA synthase (EC 4.1.3.36). Genes: menB (SAMN02746009_02170, A0A1M6Y306)
  2-succinylbenzoyl-CoA + H(+) = 1,4-dihydroxy-2-naphthoyl-CoA + H2O [RHEA:26562]

Pathway: menaquinone biosynthesis (quinol/quinone metabolism) in Hymenobacter psychrotolerans DSM 18569.
